Polypeptide chain elongation in Neomesorhizobium albiziae

Class: Protein biosynthesis. Proteins placed by automatic annotation (unreviewed entries).

Other members. Genes: efp (SAMN04488498_103181, A0A1I3XF21)
